Organism: Ananas comosus
Source: MapMan bin assignment (PLAZA 5.0)

Genes assigned to this bin (1):
- LOC109726561 (sec1 family domain-containing protein MIP3)

MapMan bin: Vesicle trafficking > Golgi-ER retrograde trafficking > vesicle tethering > DSL1 tethering complex > component MIP3
Identifier: 22.2.3.2.4
Parent bin: Vesicle trafficking > Golgi-ER retrograde trafficking > vesicle tethering > DSL1 tethering complex
